# MAPK signaling pathway - Acipenser ruthenus (sterlet) (part 2 of 2)
KEGG pathway arut04010
Organism: Acipenser ruthenus (sterlet) (Eukaryotes > Animals > Fishes > other Actinopterygii)
Derived from the reference map by orthology, which does not show that the pathway is active here.

Genes:
* 117962604: fibroblast growth factor receptor 1-like isoform X1 [K04362; EC 2.7.10.1]
* fgfr2 (117418264): fibroblast growth factor receptor 2 isoform X1 [K05093; EC 2.7.10.1]
* 117421175: LOW QUALITY PROTEIN: fibroblast growth factor receptor 3-like [K05094; EC 2.7.10.1]
* 117968011: LOW QUALITY PROTEIN: fibroblast growth factor receptor 3-like [K05094; EC 2.7.10.1]
* 117409079: LOW QUALITY PROTEIN: fibroblast growth factor receptor 3-like [K05094; EC 2.7.10.1]
* 117431651: fibroblast growth factor receptor 4-like [K05095; EC 2.7.10.1]
* 117413366: fibroblast growth factor receptor 4-like [K05095; EC 2.7.10.1]
* 117399264: tumor necrosis factor receptor superfamily member 16-like [K02583]
* 117400172: tumor necrosis factor receptor superfamily member 16-like [K02583]
* 117394166: tumor necrosis factor receptor superfamily member 16-like [K02583]
* 117433341: tumor necrosis factor receptor superfamily member 16-like [K02583]
* 117434849: tumor necrosis factor receptor superfamily member 16-like [K02583]
* 117970830: high affinity nerve growth factor receptor-like isoform X1 [K03176; EC 2.7.10.1]
* 117395629: high affinity nerve growth factor receptor isoform X1 [K03176; EC 2.7.10.1]
* 117408862: BDNF/NT-3 growth factors receptor-like isoform X1 [K04360; EC 2.7.10.1]
* 117421120: BDNF/NT-3 growth factors receptor isoform X1 [K04360; EC 2.7.10.1]
* 117428863: LOW QUALITY PROTEIN: insulin receptor-like [K04527; EC 2.7.10.1]
* 117966207: LOW QUALITY PROTEIN: insulin receptor-like [K04527; EC 2.7.10.1]
* 117963120: insulin-like growth factor 1 receptor [K05087; EC 2.7.10.1]
* 117427860: insulin-like growth factor 1 receptor [K05087; EC 2.7.10.1]
* 117408343: platelet-derived growth factor receptor alpha-like [K04363; EC 2.7.10.1]
* 117420605: platelet-derived growth factor receptor alpha-like [K04363; EC 2.7.10.1]
* pdgfrb (117413283): platelet-derived growth factor receptor beta isoform X1 [K05089; EC 2.7.10.1]
* csf1ra (117431496): macrophage colony-stimulating factor 1 receptor isoform X4 [K05090; EC 2.7.10.1]
* 117409565: mast/stem cell growth factor receptor kita-like [K05091; EC 2.7.10.1]
* kita (117420778): mast/stem cell growth factor receptor kita-like [K05091; EC 2.7.10.1]
* 117407344: receptor-type tyrosine-protein kinase FLT3-like [K05092; EC 2.7.10.1]
* 117407053: vascular endothelial growth factor receptor 1-like isoform X1 [K05096; EC 2.7.10.1]
* 117405676: vascular endothelial growth factor receptor 1-like isoform X1 [K05096; EC 2.7.10.1]
* 117430671: vascular endothelial growth factor receptor kdr-like [K05096; EC 2.7.10.1]
* 117412244: vascular endothelial growth factor receptor kdr-like [K05096; EC 2.7.10.1]
* 117412879: vascular endothelial growth factor receptor 3-like isoform X1 [K05097; EC 2.7.10.1]
* 117431549: vascular endothelial growth factor receptor 3-like isoform X1 [K05097; EC 2.7.10.1]
* 117408570: vascular endothelial growth factor receptor 2-like isoform X1 [K05098; EC 2.7.10.1]
* 117420387: LOW QUALITY PROTEIN: vascular endothelial growth factor receptor 2-like [K05098; EC 2.7.10.1]
* 117415916: hepatocyte growth factor receptor-like isoform X1 [K05099; EC 2.7.10.1]
* 117420109: hepatocyte growth factor receptor-like isoform X2 [K05099; EC 2.7.10.1]
* 117408563: angiopoietin-1 receptor-like [K05121; EC 2.7.10.1]
* 117421531: angiopoietin-1 receptor-like [K05121; EC 2.7.10.1]
* 117425649: ephrin type-A receptor 2-like [K05103; EC 2.7.10.1]
* 117432300: ephrin type-A receptor 2-like [K05103; EC 2.7.10.1]
* ret (117417619): proto-oncogene tyrosine-protein kinase receptor Ret isoform X1 [K05126; EC 2.7.10.1]
* 117422907: growth factor receptor-bound protein 2-like isoform X1 [K04364]
* 117424057: growth factor receptor-bound protein 2 isoform X1 [K04364]
* 117973927: son of sevenless homolog 2-like [K03099]
* 117421958: son of sevenless homolog 2-like [K03099]
* 117410672: son of sevenless homolog 1-like [K03099]
* 117402902: son of sevenless homolog 1 isoform X1 [K03099]
* 117431924: GTPase HRas [K02833]
* 117434435: GTPase HRas [K02833]
* 117419957: GTPase KRas isoform X1 [K07827]
* 117962512: GTPase HRas-like [K07827]
* 117415640: GTPase KRas isoform X1 [K07827]
* 117407743: GTPase HRas-like [K07827]
* 117428047: GTPase NRas [K07828]
* 117962404: GTPase NRas [K07828]
* 117435061: ras-related protein R-Ras2 [K07830]
* 117431956: ras-related protein R-Ras2 [K07830]
* 117968182: ras-related protein M-Ras-like [K07831]
* 117427088: ras-related protein M-Ras-like [K07831]
* 117412466: ras-related protein M-Ras [K07831]
* 117967710: serine/threonine-protein kinase A-Raf-like [K08845; EC 2.7.11.1]
* araf (117401630): serine/threonine-protein kinase A-Raf [K08845; EC 2.7.11.1]
* 117419793: serine/threonine-protein kinase B-raf-like isoform X1 [K04365; EC 2.7.11.1]
* 117415020: serine/threonine-protein kinase B-raf-like isoform X1 [K04365; EC 2.7.11.1]
* 117414023: RAF proto-oncogene serine/threonine-protein kinase-like isoform X1 [K04366; EC 2.7.11.1]
* 117412241: LOW QUALITY PROTEIN: RAF proto-oncogene serine/threonine-protein kinase-like [K04366; EC 2.7.11.1]
* 117428255: dual specificity mitogen-activated protein kinase kinase 1 [K04368; EC 2.7.12.2]
* 117964269: dual specificity mitogen-activated protein kinase kinase 1 [K04368; EC 2.7.12.2]
* 117401470: dual specificity mitogen-activated protein kinase kinase 2 [K04369; EC 2.7.12.2]
* 117966151: dual specificity mitogen-activated protein kinase kinase 2 [K04369; EC 2.7.12.2]
* 117408786: ragulator complex protein LAMTOR3-like [K04370]
* 117421364: ragulator complex protein LAMTOR3 [K04370]
* 117973328: mitogen-activated protein kinase 1 [K04371; EC 2.7.11.24]
* 117398123: mitogen-activated protein kinase 3 isoform X1 [K04371; EC 2.7.11.24]
* 117426782: mitogen-activated protein kinase 1 [K04371; EC 2.7.11.24]
* 117417206: MAP kinase-interacting serine/threonine-protein kinase 1-like [K04372; EC 2.7.11.1]
* 117401391: MAP kinase-interacting serine/threonine-protein kinase 2-like [K04372; EC 2.7.11.1]
* mknk1 (117413045): MAP kinase-interacting serine/threonine-protein kinase 1 isoform X1 [K04372; EC 2.7.11.1]
* 117428888: MAP kinase-interacting serine/threonine-protein kinase 2-like [K04372; EC 2.7.11.1]
* 117406561: ribosomal protein S6 kinase alpha-3 isoform X1 [K04373; EC 2.7.11.1]
* 117971026: ribosomal protein S6 kinase alpha-3 isoform X1 [K04373; EC 2.7.11.1]
* 117414028: ribosomal protein S6 kinase alpha-1-like isoform X1 [K04373; EC 2.7.11.1]
* 117410726: ribosomal protein S6 kinase alpha-2-like isoform X1 [K04373; EC 2.7.11.1]
* 117430634: ribosomal protein S6 kinase alpha-6 isoform X1 [K04373; EC 2.7.11.1]
* 117402628: ribosomal protein S6 kinase alpha-2 isoform X1 [K04373; EC 2.7.11.1]
* 117413281: ribosomal protein S6 kinase alpha-1 isoform X1 [K04373; EC 2.7.11.1]
* 117412331: ribosomal protein S6 kinase alpha-6-like isoform X1 [K04373; EC 2.7.11.1]
* elk1 (117401627): ETS domain-containing protein Elk-1 [K04375]
* 117404275: ETS domain-containing protein Elk-1-like [K04375]
* 117435094: ETS domain-containing protein Elk-4-like [K04376]
* 117434093: LOW QUALITY PROTEIN: ETS domain-containing protein Elk-4-like [K04376]
* mycb (117394278): transcriptional regulator Myc-B [K04377]
* 117409784: transcriptional regulator Myc-B-like [K04377]
* 117428910: transcriptional regulator Myc-B-like [K04377]
* srfb (117410718): serum response factor b isoform X1 [K04378]
* 117402353: serum response factor-like isoform X1 [K04378]
* 117422116: proto-oncogene c-Fos-like isoform X1 [K04379]
* 117417438: proto-oncogene c-Fos-like isoform X1 [K04379]
* 117409032: proto-oncogene c-Fos-like [K04379]
* 117422027: proto-oncogene c-Fos-like [K04379]
* 117433252: microtubule-associated protein 2-like isoform X1 [K04380]
* maptb (117434430): microtubule-associated protein 2 isoform X1 [K04380]
* 117412761: stathmin-like [K04381]
* stmn1b (117413719): stathmin 1b [K04381]
* 117422516: cytosolic phospholipase A2 zeta-like [K16342; EC 3.1.1.4]
* 117421957: cytosolic phospholipase A2 zeta-like [K16342; EC 3.1.1.4]
* 117413188: cytosolic phospholipase A2 zeta-like [K16342; EC 3.1.1.4]
* 117416518: cytosolic phospholipase A2-like [K16342; EC 3.1.1.4]
* 117410163: cytosolic phospholipase A2-like isoform X1 [K16342; EC 3.1.1.4]
* tnfa (117965004): tumor necrosis factor a (TNF superfamily, member 2) [K03156]
* 117433977: lymphotoxin-alpha-like isoform X1 [K03156]
* 117433981: tumor necrosis factor-like [K03156]
* 117969121: interleukin-1 beta-like [K04519]
* 117397957: interleukin-1 beta-like [K04519]
* 117397782: interleukin-1 beta-like [K04519]
* 117397956: interleukin-1 beta-like [K04519]
* 117397798: interleukin-1 beta-like [K04519]
* 117970734: interleukin-1 beta-like [K04519]
* 117397953: interleukin-1 beta-like [K04519]
* 117397955: interleukin-1 beta-like [K04519]
* 117394578: transforming growth factor beta-1 proprotein-like [K13375]
* 117962646: transforming growth factor beta-2 proprotein-like isoform X1 [K13376]
* 117398621: transforming growth factor beta-2 proprotein isoform X1 [K13376]
* 117410435: transforming growth factor beta-2 proprotein-like [K13376]
* 117402519: transforming growth factor beta-2 proprotein-like [K13376]
* 117963928: transforming growth factor beta-3 proprotein-like [K13377]
* 117422235: transforming growth factor beta-3 proprotein [K13377]
* tnfrsf1a (117425211): tumor necrosis factor receptor superfamily member 1A [K03158]
* 117405220: interleukin-1 receptor type 1-like isoform X1 [K04386]
* 117416597: interleukin-1 receptor accessory protein isoform X1 [K04723]
* 117423775: interleukin-1 receptor accessory protein-like [K04723]
* 117400416: TGF-beta receptor type-1-like [K04674; EC 2.7.11.30]
* 117394350: TGF-beta receptor type-1-like isoform X1 [K04674; EC 2.7.11.30]
* 117426292: TGF-beta receptor type-2 [K04388; EC 2.7.11.30]
* 117400383: TGF-beta receptor type-2-like [K04388; EC 2.7.11.30]
* 117394619: TGF-beta receptor type-2-like isoform X1 [K04388; EC 2.7.11.30]
* faslg (117411359): tumor necrosis factor ligand superfamily member 6 [K04389]
* fas (117417998): tumor necrosis factor receptor superfamily member 6 isoform X1 [K04390]
* 117415262: tumor necrosis factor receptor superfamily member 6-like isoform X1 [K04390]
* 117418183: ras-related C3 botulinum toxin substrate 1 [K04392]
* 117431016: ras-related C3 botulinum toxin substrate 1-like [K04392]
* 117432597: ras-related C3 botulinum toxin substrate 2 [K07860]
* 117968020: ras-related C3 botulinum toxin substrate 2-like [K07860]
* rac3a (117423588): ras-related C3 botulinum toxin substrate 3a [K07861]
* 117424197: ras-related C3 botulinum toxin substrate 3-like [K07861]
* 117424587: cell division control protein 42 homolog [K04393]
* 117425264: cell division control protein 42 homolog [K04393]
* cdc42 (117432225): cell division control protein 42 homolog isoform X1 [K04393]
* 117425088: tumor necrosis factor receptor type 1-associated DEATH domain protein-like [K03171]
* tradd (117424274): tumor necrosis factor receptor type 1-associated DEATH domain protein-like [K03171]
* 117409020: caspase-3-like isoform X1 [K02187; EC 3.4.22.56]
* 117420645: caspase-3-like [K02187; EC 3.4.22.56]
* 117420663: caspase-3-like [K02187; EC 3.4.22.56]
* 117962289: TNF receptor-associated factor 2-like [K03173; EC 2.3.2.27]
* 117962309: TNF receptor-associated factor 2-like [K03173; EC 2.3.2.27]
* 117396690: TNF receptor-associated factor 2 isoform X1 [K03173; EC 2.3.2.27]
* 117396934: TNF receptor-associated factor 2-like isoform X2 [K03173; EC 2.3.2.27]
* 117434177: death domain-associated protein 6 [K02308]
* 117964846: death domain-associated protein 6-like [K02308]
* myd88 (117435484): myeloid differentiation primary response protein MyD88 [K04729]
* 117399595: LOW QUALITY PROTEIN: myeloid differentiation primary response protein MyD88-like [K04729]
* irak1 (117404204): LOW QUALITY PROTEIN: interleukin-1 receptor-associated kinase 1 [K04730; EC 2.7.11.1]
* irak4 (117419673): LOW QUALITY PROTEIN: interleukin-1 receptor-associated kinase 4 [K04733; EC 2.7.11.1]
* 117435117: TNF receptor-associated factor 6-like [K03175; EC 2.3.2.27]
* 117432247: TNF receptor-associated factor 6-like [K03175; EC 2.3.2.27]
* 117400851: growth arrest and DNA damage-inducible protein GADD45 gamma-like [K04402]
* 117971933: growth arrest and DNA damage-inducible protein GADD45 gamma-like [K04402]
* 117971936: growth arrest and DNA damage-inducible protein GADD45 gamma-like [K04402]
* 117971940: growth arrest and DNA damage-inducible protein GADD45 gamma-like [K04402]
* 117416935: LOW QUALITY PROTEIN: growth arrest and DNA damage-inducible protein GADD45 alpha-like [K04402]
* 117408484: growth arrest and DNA damage-inducible protein GADD45 gamma-like [K04402]
* 117400855: growth arrest and DNA damage-inducible protein GADD45 gamma-like [K04402]
* 117400856: growth arrest and DNA damage-inducible protein GADD45 gamma-like [K04402]
* 117409183: growth arrest and DNA damage-inducible protein GADD45 gamma-like [K04402]
* 117409625: growth arrest and DNA damage-inducible protein GADD45 gamma-like [K04402]
* 117409629: growth arrest and DNA damage-inducible protein GADD45 gamma-like [K04402]
* 117428915: growth arrest and DNA damage-inducible protein GADD45 beta-like [K04402]
* 117401312: growth arrest and DNA damage-inducible protein GADD45 beta-like [K04402]
* 117404259: growth arrest and DNA damage-inducible protein GADD45 alpha-like isoform X1 [K04402]
* 117403068: TGF-beta-activated kinase 1 and MAP3K7-binding protein 2-like [K04404]
* 117411419: TGF-beta-activated kinase 1 and MAP3K7-binding protein 2-like isoform X1 [K04404]
* 117962334: evolutionarily conserved signaling intermediate in Toll pathway, mitochondrial-like [K04405]
* 117401947: evolutionarily conserved signaling intermediate in Toll pathway, mitochondrial [K04405]
* map4k3a (117411124): mitogen-activated protein kinase kinase kinase kinase 3 isoform X1 [K04406; EC 2.7.11.1]
* map4k3b (117402962): mitogen-activated protein kinase kinase kinase kinase 3 isoform X1 [K04406; EC 2.7.11.1]
* 117406164: LOW QUALITY PROTEIN: mitogen-activated protein kinase kinase kinase kinase 4 [K04407; EC 2.7.11.1]
* 117406910: mitogen-activated protein kinase kinase kinase kinase 4 isoform X1 [K04407; EC 2.7.11.1]
* 117412303: mitogen-activated protein kinase kinase kinase kinase 4-like isoform X1 [K04407; EC 2.7.11.1]
* 117430660: mitogen-activated protein kinase kinase kinase kinase 4-like isoform X1 [K04407; EC 2.7.11.1]
* 117973040: serine/threonine-protein kinase PAK 1-like [K04409; EC 2.7.11.1]
* 117405978: serine/threonine-protein kinase PAK 1 [K04409; EC 2.7.11.1]
* pak2b (117423416): serine/threonine-protein kinase PAK 2b [K04410; EC 2.7.11.1]
* 117432045: serine/threonine-protein kinase 4-like [K04411]
* 117423476: serine/threonine-protein kinase 4-like [K04411]
* 117435557: serine/threonine-protein kinase 3-like [K04412]
* 117400326: serine/threonine-protein kinase 3 [K04412]
* 117398661: mitogen-activated protein kinase kinase kinase kinase 2 isoform X1 [K04414; EC 2.7.11.1]
* 117967868: mitogen-activated protein kinase kinase kinase kinase 2-like isoform X1 [K04414; EC 2.7.11.1]
* 117435608: mitogen-activated protein kinase kinase kinase 8-like [K04415; EC 2.7.11.25]
* 117399861: mitogen-activated protein kinase kinase kinase 8-like [K04415; EC 2.7.11.25]
* 117963658: mitogen-activated protein kinase kinase kinase 1-like isoform X1 [K04416; EC 2.7.11.25]
* 117425788: mitogen-activated protein kinase kinase kinase 1 isoform X3 [K04416; EC 2.7.11.25]
* 117398668: mitogen-activated protein kinase kinase kinase 11 [K04419; EC 2.7.11.25]
* 117967786: LOW QUALITY PROTEIN: mitogen-activated protein kinase kinase kinase 11-like [K04419; EC 2.7.11.25]
* 117414908: mitogen-activated protein kinase kinase kinase 2-like [K04420; EC 2.7.11.25]
* map3k2 (117409171): mitogen-activated protein kinase kinase kinase 2 [K04420; EC 2.7.11.25]
* 117435074: mitogen-activated protein kinase kinase kinase 3-like [K04421; EC 2.7.11.25]
* 117416421: mitogen-activated protein kinase kinase kinase 3 [K04421; EC 2.7.11.25]
* 117400396: mitogen-activated protein kinase kinase kinase 3-like isoform X1 [K04421; EC 2.7.11.25]
* map3k22 (117394816): mitogen-activated protein kinase kinase kinase 22 isoform X1 [K04421; EC 2.7.11.25]
* 117424577: LOW QUALITY PROTEIN: mitogen-activated protein kinase kinase kinase 9-like [K04417; EC 2.7.11.25]
* 117422669: mitogen-activated protein kinase kinase kinase 9-like isoform X1 [K04417; EC 2.7.11.25]
* 117416186: mitogen-activated protein kinase kinase kinase 10-like [K04418; EC 2.7.11.25]
* 117394801: mitogen-activated protein kinase kinase kinase 10-like [K04418; EC 2.7.11.25]
* 117410614: mitogen-activated protein kinase kinase kinase 21-like isoform X1 [K17534; EC 2.7.11.25]
* 117402997: mitogen-activated protein kinase kinase kinase 21-like isoform X1 [K17534; EC 2.7.11.25]
* 117966950: mitogen-activated protein kinase kinase kinase 12-like [K04423; EC 2.7.11.25]
* 117400879: mitogen-activated protein kinase kinase kinase 12 [K04423; EC 2.7.11.25]
* 117426139: mitogen-activated protein kinase kinase kinase 13-like [K04422; EC 2.7.11.25]
* map3k13 (117404502): mitogen-activated protein kinase kinase kinase 13 [K04422; EC 2.7.11.25]
* 117406331: mitogen-activated protein kinase kinase kinase 20-like isoform X1 [K04424; EC 2.7.11.25]
* 117427031: mitogen-activated protein kinase kinase kinase 20-like isoform X1 [K04424; EC 2.7.11.25]
* 117410928: mitogen-activated protein kinase kinase kinase 5-like [K04426; EC 2.7.11.25]
* 117402892: mitogen-activated protein kinase kinase kinase 5-like [K04426; EC 2.7.11.25]
* 117413367: mitogen-activated protein kinase kinase kinase 5-like isoform X1 [K04426; EC 2.7.11.25]
* 117414092: mitogen-activated protein kinase kinase kinase 5-like isoform X1 [K04426; EC 2.7.11.25]
* map3k7 (117411069): mitogen-activated protein kinase kinase kinase 7 isoform X1 [K04427; EC 2.7.11.25]
* 117402843: mitogen-activated protein kinase kinase kinase 7-like isoform X1 [K04427; EC 2.7.11.25]
* 117411192: mitogen-activated protein kinase kinase kinase 4-like isoform X1 [K04428; EC 2.7.11.25]
* map3k4 (117402821): mitogen-activated protein kinase kinase kinase 4 isoform X1 [K04428; EC 2.7.11.25]
* 117426274: serine/threonine-protein kinase TAO3-like isoform X1 [K04429; EC 2.7.11.1]
* 117399038: serine/threonine-protein kinase TAO2-like isoform X1 [K04429; EC 2.7.11.1]
* 117428114: serine/threonine-protein kinase TAO3 isoform X1 [K04429; EC 2.7.11.1]
* 117429567: serine/threonine-protein kinase TAO1 isoform X1 [K04429; EC 2.7.11.1]
* 117430541: serine/threonine-protein kinase TAO1 isoform X1 [K04429; EC 2.7.11.1]
* 117424541: dual specificity mitogen-activated protein kinase kinase 4-like isoform X1 [K04430; EC 2.7.12.2]
* 117423548: dual specificity mitogen-activated protein kinase kinase 4 isoform X1 [K04430; EC 2.7.12.2]
* 117968273: dual specificity mitogen-activated protein kinase kinase 7-like isoform X1 [K04431; EC 2.7.12.2]
* 117401995: dual specificity mitogen-activated protein kinase kinase 7 isoform X1 [K04431; EC 2.7.12.2]
* 117418403: dual specificity mitogen-activated protein kinase kinase 3-like isoform X1 [K04432; EC 2.7.12.2]
* 117431675: dual specificity mitogen-activated protein kinase kinase 3-like isoform X1 [K04432; EC 2.7.12.2]
* 117424624: dual specificity mitogen-activated protein kinase kinase 6-like [K04433; EC 2.7.12.2]
* 117422947: dual specificity mitogen-activated protein kinase kinase 6 isoform X1 [K04433; EC 2.7.12.2]
* 117432373: C-Jun-amino-terminal kinase-interacting protein 1-like [K04434]
* 117434568: C-Jun-amino-terminal kinase-interacting protein 1-like isoform X1 [K04434]
* 117415656: C-Jun-amino-terminal kinase-interacting protein 2-like isoform X1 [K04435]
* 117419860: C-Jun-amino-terminal kinase-interacting protein 2-like isoform X1 [K04435]
* 117417980: C-Jun-amino-terminal kinase-interacting protein 3-like [K04436]
* mapk8ip3 (117431353): C-Jun-amino-terminal kinase-interacting protein 3 isoform X1 [K04436]
* 117401729: filamin-A-like [K04437]
* 117404347: LOW QUALITY PROTEIN: filamin-A [K04437]
* 117427125: crk-like protein [K04438]
* 117964278: adapter molecule crk-like isoform X1 [K04438]
* 117428561: crk-like protein [K04438]
* 117430672: adapter molecule crk-like isoform X1 [K04438]
* 117972795: beta-arrestin-1 isoform X1 [K04439]
* 117962496: arrestin red cell isoform X1 [K04439]
* 117419327: arrestin red cell isoform X1 [K04439]
* 117405967: beta-arrestin-1 isoform X1 [K04439]
* 117409061: mitogen-activated protein kinase 10 isoform X1 [K04440; EC 2.7.11.24]
* 117415548: LOW QUALITY PROTEIN: mitogen-activated protein kinase 8 [K04440; EC 2.7.11.24]
* 117962527: mitogen-activated protein kinase 10 isoform X7 [K04440; EC 2.7.11.24]
* 117418084: mitogen-activated protein kinase 8 isoform X1 [K04440; EC 2.7.11.24]
* 117431535: mitogen-activated protein kinase 9-like isoform X1 [K04440; EC 2.7.11.24]
* mapk9 (117413208): mitogen-activated protein kinase 9 isoform X1 [K04440; EC 2.7.11.24]
* 117414718: mitogen-activated protein kinase 12-like [K04441; EC 2.7.11.24]
* 117973539: mitogen-activated protein kinase 11-like [K04441; EC 2.7.11.24]
* 117414715: mitogen-activated protein kinase 11 [K04441; EC 2.7.11.24]
* zgc:171775 (117413780): mitogen-activated protein kinase 12 [K04441; EC 2.7.11.24]
* 117428934: mitogen-activated protein kinase 14 isoform X1 [K04441; EC 2.7.11.24]
* mapk13 (117430486): mitogen-activated protein kinase 13 [K04441; EC 2.7.11.24]
* 117419844: mitogen-activated protein kinase 12-like isoform X1 [K04441; EC 2.7.11.24]
* 117411959: mitogen-activated protein kinase 12-like [K04441; EC 2.7.11.24]
* 117963411: mitogen-activated protein kinase 12-like [K04441; EC 2.7.11.24]
* 117427196: MAP kinase-activated protein kinase 5-like isoform X1 [K04442; EC 2.7.11.1]
* 117428474: MAP kinase-activated protein kinase 5 [K04442; EC 2.7.11.1]
* 117394845: MAP kinase-activated protein kinase 2 [K04443; EC 2.7.11.1]
* mapkapk2a (117428195): LOW QUALITY PROTEIN: MAP kinase-activated protein kinase 2 [K04443; EC 2.7.11.1]
* 117411920: MAP kinase-activated protein kinase 2 [K04444; EC 2.7.11.1]
* 117963486: MAP kinase-activated protein kinase 2-like [K04444; EC 2.7.11.1]
* 117963531: MAP kinase-activated protein kinase 2-like [K04444; EC 2.7.11.1]
* 117421844: LOW QUALITY PROTEIN: ribosomal protein S6 kinase alpha-5-like [K04445; EC 2.7.11.1]
* 117423432: LOW QUALITY PROTEIN: ribosomal protein S6 kinase alpha-5-like [K04445; EC 2.7.11.1]
* 117408742: M-phase inducer phosphatase 1-like [K05866; EC 3.1.3.48]
* 117420909: M-phase inducer phosphatase 1-like [K05866; EC 3.1.3.48]
* 117399482: nuclear factor of activated T-cells, cytoplasmic 1-like isoform X1 [K04446]
* 117394763: nuclear factor of activated T-cells, cytoplasmic 1-like isoform X1 [K04446]
* 117425595: nuclear factor of activated T-cells, cytoplasmic 3-like isoform X1 [K17333]
* 117424146: nuclear factor of activated T-cells, cytoplasmic 3-like isoform X1 [K17333]
* 117963780: transcription factor AP-1-like [K04448]
* 117421449: transcription factor AP-1-like [K04448]
* 117416589: transcription factor AP-1-like [K04448]
* 117401403: transcription factor AP-1 [K04448]
* 117428835: transcription factor jun-D-like [K04449]
* 117966277: transcription factor jun-D-like [K04449]
* atf2 (117426833): cyclic AMP-dependent transcription factor ATF-2 isoform X1 [K04450]
* 117409383: cyclic AMP-dependent transcription factor ATF-2-like [K04450]
* 117970978: cellular tumor antigen p53-like isoform X1 [K04451]
* 117404615: cellular tumor antigen p53 [K04451]
* 117966972: DNA damage-inducible transcript 3 protein-like isoform X1 [K04452]
* 117401063: DNA damage-inducible transcript 3 protein isoform X1 [K04452]
* 117421915: protein max [K04453]
* 117419511: protein max isoform X1 [K04453]
* 117403767: myocyte-specific enhancer factor 2C isoform X1 [K04454]
* 117404115: myocyte-specific enhancer factor 2C isoform X1 [K04454]
* 117426970: heat shock protein beta-1-like isoform X1 [K04455]
* 117428083: heat shock protein beta-1-like isoform X1 [K04455]
* 117429340: heat shock protein beta-1-like [K04455]
* 117430658: heat shock protein beta-1-like [K04455]
* 117416317: RAC-gamma serine/threonine-protein kinase-like isoform X1 [K04456; EC 2.7.11.1]
* 117398601: RAC-gamma serine/threonine-protein kinase-like isoform X1 [K04456; EC 2.7.11.1]
* 117423438: RAC-alpha serine/threonine-protein kinase isoform X1 [K04456; EC 2.7.11.1]
* 117415905: RAC-beta serine/threonine-protein kinase [K04456; EC 2.7.11.1]
* 117400209: RAC-gamma serine/threonine-protein kinase-like [K04456; EC 2.7.11.1]
* 117411324: RAC-gamma serine/threonine-protein kinase-like isoform X1 [K04456; EC 2.7.11.1]
* 117403056: RAC-gamma serine/threonine-protein kinase isoform X1 [K04456; EC 2.7.11.1]
* 117412568: RAC-gamma serine/threonine-protein kinase-like isoform X1 [K04456; EC 2.7.11.1]
* 117414362: RAC-gamma serine/threonine-protein kinase-like [K04456; EC 2.7.11.1]
* 117422488: RAC-alpha serine/threonine-protein kinase-like isoform X1 [K04456; EC 2.7.11.1]
* 117397139: RAC-beta serine/threonine-protein kinase-like [K04456; EC 2.7.11.1]
* 117419962: protein phosphatase 1A isoform X1 [K04457; EC 3.1.3.16]
* 117422308: protein phosphatase 1A isoform X1 [K04457; EC 3.1.3.16]
* 117395444: protein phosphatase 1B-like [K04457; EC 3.1.3.16]
* 117415951: LOW QUALITY PROTEIN: receptor-type tyrosine-protein phosphatase R-like [K04458; EC 3.1.3.48]
* 117969233: tyrosine-protein phosphatase non-receptor type 5-like [K18018; EC 3.1.3.48]
* 117431960: tyrosine-protein phosphatase non-receptor type 5-like [K18018; EC 3.1.3.48]
* 117434719: tyrosine-protein phosphatase non-receptor type 5-like [K18018; EC 3.1.3.48]
* 117426814: tyrosine-protein phosphatase non-receptor type 7-like [K18019; EC 3.1.3.48]
* 117965948: tyrosine-protein phosphatase non-receptor type 7-like [K18019; EC 3.1.3.48]
* 117394765: tyrosine-protein phosphatase non-receptor type 7-like [K18019; EC 3.1.3.48]
* 117431064: dual specificity protein phosphatase 1-like [K21278; EC 3.1.3.16, 3.1.3.48]
* 117412756: dual specificity protein phosphatase 1-like [K21278; EC 3.1.3.16, 3.1.3.48]
* 117969113: dual specificity protein phosphatase 8-like isoform X1 [K04459; EC 3.1.3.16, 3.1.3.48]
* 117397926: dual specificity protein phosphatase 2 [K04459; EC 3.1.3.16, 3.1.3.48]
* 117418029: dual specificity protein phosphatase 5-like [K04459; EC 3.1.3.16, 3.1.3.48]
* dusp16 (117419542): dual specificity protein phosphatase 16 [K04459; EC 3.1.3.16, 3.1.3.48]
* dusp4 (117420916): dual specificity protein phosphatase 4 [K04459; EC 3.1.3.16, 3.1.3.48]
* 117412431: dual specificity protein phosphatase 7-like [K04459; EC 3.1.3.16, 3.1.3.48]
* 117432351: dual specificity protein phosphatase 8-like isoform X1 [K04459; EC 3.1.3.16, 3.1.3.48]
* 117414165: dual specificity protein phosphatase 7-like [K04459; EC 3.1.3.16, 3.1.3.48]
* 117434453: dual specificity protein phosphatase 8-like isoform X1 [K04459; EC 3.1.3.16, 3.1.3.48]
* 117966492: dual specificity protein phosphatase 2-like [K04459; EC 3.1.3.16, 3.1.3.48]
* 117415313: dual specificity protein phosphatase 5-like [K04459; EC 3.1.3.16, 3.1.3.48]
* 117419496: dual specificity protein phosphatase 6 [K21946; EC 3.1.3.16, 3.1.3.48]
* 117414898: dual specificity protein phosphatase 6-like [K21946; EC 3.1.3.16, 3.1.3.48]
* 117410800: dual specificity protein phosphatase 10-like [K20216; EC 3.1.3.16, 3.1.3.48]
* 117402687: dual specificity protein phosphatase 10-like [K20216; EC 3.1.3.16, 3.1.3.48]
* dusp3a (117434976): dual specificity protein phosphatase 3 isoform X1 [K17614; EC 3.1.3.16, 3.1.3.48]
* 117435358: serine/threonine-protein phosphatase 5-like [K04460; EC 3.1.3.16]
* 117416070: serine/threonine-protein phosphatase 5-like [K04460; EC 3.1.3.16]
* 117402298: protein phosphatase 1B-like isoform X1 [K04461; EC 3.1.3.16]
* 117411164: protein phosphatase 1B [K04461; EC 3.1.3.16]
* 117434053: heat shock cognate 71 kDa protein [K03283]
* 117397288: heat shock cognate 71 kDa protein [K03283]
* 117419854: heat shock 70 kDa protein-like [K03283]
* 117429554: LOW QUALITY PROTEIN: heat shock 70 kDa protein-like [K03283]
* 117430501: LOW QUALITY PROTEIN: heat shock 70 kDa protein [K03283]
* 117962896: heat shock cognate 71 kDa protein-like [K03283]
* 117431908: heat shock 70 kDa protein-like [K03283]
* 117397052: heat shock cognate 70 kDa protein [K03283]
* 117417159: histone-lysine N-methyltransferase MECOM-like isoform X1 [K04462; EC 2.1.1.367]
* 117423468: histone-lysine N-methyltransferase MECOM-like isoform X1 [K04462; EC 2.1.1.367]
* 117428339: dual specificity mitogen-activated protein kinase kinase 5 [K04463; EC 2.7.12.2]
* map2k5 (117429614): dual specificity mitogen-activated protein kinase kinase 5 [K04463; EC 2.7.12.2]
* 117967103: nuclear receptor subfamily 4 group A member 1-like isoform X1 [K04465]
* 117401111: nuclear receptor subfamily 4 group A member 1 isoform X1 [K04465]
* 117427187: mitogen-activated protein kinase kinase kinase 14-like isoform X1 [K04466; EC 2.7.11.25]
* map3k14a (117433487): mitogen-activated protein kinase kinase kinase 14 isoform X1 [K04466; EC 2.7.11.25]
* chuk (117416037): inhibitor of nuclear factor kappa-B kinase subunit alpha [K04467; EC 2.7.11.10]
* 117397678: inhibitor of nuclear factor kappa-B kinase subunit beta [K07209; EC 2.7.11.10]
* ikbkg (117962689): NF-kappa-B essential modulator-like isoform X1 [K07210]
* 117404249: NF-kappa-B essential modulator [K07210]
* 117401606: NF-kappa-B essential modulator-like [K07210]
* nlk1 (117398968): nemo-like kinase, type 1 [K04468; EC 2.7.11.24]
* 117429770: serine/threonine-protein kinase NLK [K04468; EC 2.7.11.24]
* 117430731: serine/threonine-protein kinase NLK [K04468; EC 2.7.11.24]
* 117408542: nuclear factor NF-kappa-B p105 subunit-like [K02580]
* 117421210: nuclear factor NF-kappa-B p105 subunit-like isoform X1 [K02580]
* 117415750: uncharacterized protein LOC117415750 [K04469]
* 117417705: nuclear factor NF-kappa-B p100 subunit-like isoform X2 [K04469]
* 117962714: putative transcription factor p65 homolog isoform X1 [K04735]
* 117967842: putative transcription factor p65 homolog [K04735]
* 117398684: putative transcription factor p65 homolog isoform X1 [K04735]
* 117435067: embryonic polarity protein dorsal-like isoform X1 [K09253]
* 117414737: transcription factor RelB homolog isoform X1 [K09253]

Compounds on the reference map, across all species:
Calcium cation; Diacylglycerol; Lipopolysaccharide; 3',5'-Cyclic AMP; D-myo-Inositol 1,4,5-trisphosphate

Related pathways:
* Phosphatidylinositol signaling system; Cell cycle; p53 signaling pathway; Apoptosis; Wnt signaling pathway
